A KEGG organism pathway
Organism: Leucobacter tenebrionis (Prokaryotes > Bacteria > Actinomycetota > Leucobacter)
Derived from the reference map by orthology, which does not show that the pathway is active here.

## Reactions
Formamide => Ammonia. Formamide + H2O <=> Formate + Ammonia (R00524, EC 3.5.1.49). Catalysed by formamidase: KVY00_11025.
L-Asparagine => L-Aspartate. L-Asparagine + H2O <=> L-Aspartate + Ammonia (R00485, EC 3.5.1.1). Catalysed by L-asparaginase: KVY00_04650.
3-Cyano-L-alanine => gamma-Glutamyl-beta-cyanoalanine. 3-Cyano-L-alanine + L-Glutamate <=> gamma-Glutamyl-beta-cyanoalanine + H2O (R03970, EC 2.3.2.2). Catalysed by gamma-glutamyltranspeptidase / glutathione hydrolase: KVY00_07275.
3-Aminopropiononitrile => gamma-Glutamyl-beta-aminopropiononitrile. 3-Aminopropiononitrile + L-Glutamate <=> gamma-Glutamyl-beta-aminopropiononitrile + H2O (R03971, EC 2.3.2.2). Catalysed by gamma-glutamyltranspeptidase / glutathione hydrolase: KVY00_07275.
Glycine <=> L-Serine. 5,10-Methylenetetrahydrofolate + Glycine + H2O <=> Tetrahydrofolate + L-Serine (R00945, EC 2.1.2.1). Catalysed by glycine hydroxymethyltransferase: KVY00_06965.

This pathway is Cyanoamino acid metabolism - Leucobacter tenebrionis.
KEGG pathway ltn00460
Class: Metabolism > Metabolism of other amino acids
